Glycine, serine and threonine metabolism in Mycobacterium marseillense
Subsystem of 701042.4 (emmamglass/ProbioticsAndWomensHealth), a genome-scale metabolic model of Mycobacterium marseillense. It holds 31 reactions and 52 genes.
The model file names no subsystems; reactions are grouped by the subsystem or pathway that their identifiers have in BiGG, VMH, KEGG or MetaCyc, so a group may be only a fragment of its pathway.
Identifiers like mmal:CKJ54_01665 are KEGG genes, often of other species, which seem to stand in for this genome's matching genes.

1. Aspartate Kinase (rxn27724_c), EC 2.7.2.4
   L-Aspartate + ATP <-> 4-Phospho-L-aspartate + ADP  (cytosol)
   Genes: mmal:CKJ54_01665

2. Aspartate-Semialdehyde Dehydrogenase (rxn33374_c), EC 1.2.1.11
   NADPH + H+ + 4-Phospho-L-aspartate <-> NADP + Phosphate + L-Aspartate4-semialdehyde  (cytosol)
   Genes: kci:CKCE_0405 or mmal:CKJ54_01670

3. Homoserine Dehydrogenase (rxn27933_c), EC 1.1.1.3
   L-Homoserine + NAD <-> L-Aspartate4-semialdehyde + NADH + H+  (cytosol)
   Genes: mmal:CKJ54_06600

4. Homoserine Dehydrogenase (rxn27932_c), EC 1.1.1.3
   NADP + L-Homoserine <-> NADPH + H+ + L-Aspartate4-semialdehyde  (cytosol)
   Genes: mmal:CKJ54_06600

5. D-Glycerate Dehydrogenase (rxn38885_c), EC 1.1.1.79, 1.1.1.81
   NADP + Glycerate <-> Hydroxypyruvate + NADPH + H+  (cytosol)
   Genes: snw:BBN63_02535

6. D-Glycerate Dehydrogenase (rxn27943_c), EC 1.1.1.26, 1.1.1.29, 1.1.1.81
   NAD + Glycerate <-> NADH + H+ + Hydroxypyruvate  (cytosol)
   Genes: snw:BBN63_02535

7. choline,reduced-ferredoxin:oxygen oxidoreductase (rxn32749_c), EC 1.14.15.7
   Choline + 2 Reducedferredoxin + O2 + 2 H+ <-> Betaine aldehyde + 2 Oxidizedferredoxin + 2 H2O  (cytosol)
   Genes: mcb:Mycch_1228 or mchi:AN480_06095 or mvq:MYVA_5444 or mav:MAV_5278 or mmal:CKJ54_24500 or mchi:AN480_26560

8. Betaine-Aldehyde Dehydrogenase (rxn27728_c), EC 1.2.1.8
   H2O + NAD + Betaine aldehyde <-> BET + NADH + 2 H+  (cytosol)
   Genes: azc:AZC_1184 or hdi:HDIA_4710 or star:G3545_24405 or aua:M673_09335

9. P-Cumic Alcohol:Nadp+ Oxidoreductase (rxn33145_c), EC 1.2.1.8
   H2O + NADP + Betaine aldehyde <-> NADPH + 2 H+ + BET  (cytosol)
   Genes: azc:AZC_1184 or hdi:HDIA_4710 or star:G3545_24405 or aua:M673_09335

10. Aminoacetone:Oxygen Oxidoreductase(Deaminating) (rxn33386_c), EC 1.4.3.21, 1.4.3.4
   Aminoacetone + H2O + O2 -> NH3 + H2O2 + 2-Oxopropanal  (cytosol)
   Genes: mmal:CKJ54_00815 or mmal:CKJ54_18585 or mmal:CKJ54_05650

11. Phosphoglycerate Dehydrogenase (rxn31801_c), EC 1.1.1.95
   NAD + 3-Phosphoglycerate <-> 3-Phosphonooxypyruvate + NADH + H+  (cytosol)
   Genes: fri:FraEuI1c_3545 or mmal:CKJ54_20590 or mmal:CKJ54_08345 or mmal:CKJ54_17370

12. 3Php Transaminase (rxn20630_c), EC 2.6.1.52
   phosphoserine + 2-Oxoglutarate <-> L-Glutamate + 3-Phosphonooxypyruvate  (cytosol)
   Genes: mmal:CKJ54_04380

13. Creatine amidinohydrolase (rxn01142_c), EC 3.5.3.3
   Creatine + H2O -> Urea + Sarcosine  (cytosol)
   Genes: mamo:A6B35_32655 or ppru:FDP22_19585 or malg:MALG_03308

14. SARCOX-RXN (rxn31075_c), EC 1.5.3.1
   H2O + O2 + Sarcosine -> H2O2 + Glycine + Formaldehyde  (cytosol)
   Genes: mmal:CKJ54_00675

15. L-Amino Acid Oxidase (rxn38888_c), EC 1.4.3.19, 1.4.3.2, 1.4.3.3
   Glycine + H2O + O2 -> Glyoxalate + NH3 + H2O2  (cytosol)
   Genes: mmal:CKJ54_11870

16. Glycine-Cleavage Complex (Lipoylprotein), Mitochondrial (rxn30384_c), EC 1.4.4.2
   Glycine + H+ + Lipoylprotein <-> CO2 + S-Aminomethyldihydrolipoylprotein  (cytosol)
   Genes: mmal:CKJ54_12315

17. S-Aminomethyldihydrolipoylprotein:(6S)-Tetrahydrofolate Aminomethyltransferase (Ammonia-Forming) (rxn06600_c), EC 2.1.2.10
   S-Aminomethyldihydrolipoylprotein + Tetrahydrofolate <-> NH3 + 5-10-Methylenetetrahydrofolate + Dihydrolipolprotein  (cytosol)
   Genes: mmas:MYMAC_006077 or mmal:CKJ54_10005

18. 5,10-Methylenetetrahydrofolate:glycine hydroxymethyltransferase (rxn38130_c), EC 2.1.2.1
   L-Serine + Tetrahydrofolate <-> H2O + Glycine + 5-10-Methylenetetrahydrofolate  (cytosol)
   Genes: mmal:CKJ54_05450

19. dihydrolipoylprotein:NAD+ oxidoreductase (rxn30386_c), EC 1.8.1.4
   Dihydrolipolprotein + NAD <-> Lipoylprotein + NADH + H+  (cytosol)
   Genes: cthm:CFE_2278 or gsb:GSUB_12350 or mmal:CKJ54_21785 or nsr:NS506_03143 or mdx:BTO20_29355 or aper:A0U91_02050

20. Cystathionine gamma-lyase (rxn33507_c), EC 4.4.1.1
   H2O + Cystathionine -> NH3 + L-Cysteine + 2-Oxobutyrate  (cytosol)
   Genes: mmal:CKJ54_17505

21. L-Serine Hydro-Lyase (Adding Hydrogen Sulfide, L-Cysteine-Forming) (rxn05909_c), EC 4.2.1.22
   L-Serine + H+ + H2S <-> H2O + L-Cysteine  (cytosol)
   Genes: mmal:CKJ54_05385

22. rxn07840 (rxn07840_c), EC 1.14.11.-, 1.14.11.55
   Ectoine + O2 + 2-Oxoglutarate -> 5-Hydroxyectoine + CO2 + Succinate  (cytosol)
   Genes: srj:SRO_0437

23. R09800 (rxn16641_c), EC 3.5.4.44
   H2O + Ectoine <-> (2S)-2-acetamido-4-aminobutanoate  (cytosol)
   Genes: hco:LOKO_00473 or bly:A2T55_10320 or mjr:EB229_24905 or msm:MSMEG_2494

24. L-O-Phosphoserine phosphohydrolase (rxn30983_c), EC 3.1.3.3
   H2O + phosphoserine -> Phosphate + L-Serine  (cytosol)
   Genes: mmal:CKJ54_17730

25. Tryptophan Synthase (rxn33994_c), EC 4.2.1.20
   L-Serine + Indoleglycerol phosphate <-> H2O + L-Tryptophan + Glyceraldehyde3-phosphate  (cytosol)
   Genes: mmal:CKJ54_13805 or mmal:CKJ54_13810

26. CYSTATHIONINE-BETA-SYNTHASE-RXN (rxn30635_c), EC 4.2.1.22
   L-Serine + Homocysteine <-> H2O + (2R)-2-azaniumyl-4-{[(2R)-2-azaniumyl-2-carboxylatoethyl]sulfanyl}butanoate  (cytosol)
   Genes: mmal:CKJ54_05385

27. L-Serine Ammonia-Lyase (rxn32961_c), EC 4.2.1.13, 4.3.1.17, 4.3.1.19
   L-Serine -> NH3 + Pyruvate  (cytosol)
   Genes: mmal:CKJ54_14025

28. Cdp-Diacylglycerol:L-Serine 3-Phosphatidyltransferase (rxn06044_c), EC 2.7.8.8
   L-Serine + CDP-diacylglycerol <-> CMP + H+ + ps_BS  (cytosol)
   Genes: mmal:CKJ54_21935

29. ATP:L-homoserine O-phosphotransferase (rxn38153_c), EC 2.7.1.39
   ATP + L-Homoserine -> O-Phospho-L-homoserine + ADP + H+  (cytosol)
   Genes: mmal:CKJ54_06610

30. O-Phospho-L-homoserine phospho-lyase (adding water) (rxn31088_c), EC 4.2.3.1, 4.2.99.2
   H2O + O-Phospho-L-homoserine -> Phosphate + L-Threonine  (cytosol)
   Genes: mmal:CKJ54_06605

31. L-serine dehydratase (rxn30143_c), EC 4.3.1.19
   L-Threonine -> NH3 + 2-Oxobutyrate  (cytosol)
   Genes: mmal:CKJ54_14025

Genes: mmal:CKJ54_01665, snw:BBN63_02535, mcb:Mycch_1228, mchi:AN480_06095, mvq:MYVA_5444, mav:MAV_5278, mmal:CKJ54_24500, mchi:AN480_26560, mmal:CKJ54_11870, mmal:CKJ54_00815, mmal:CKJ54_18585, mmal:CKJ54_05650, cthm:CFE_2278, gsb:GSUB_12350, mmal:CKJ54_21785, nsr:NS506_03143, mdx:BTO20_29355, aper:A0U91_02050, mmal:CKJ54_06600, fri:FraEuI1c_3545, mmal:CKJ54_20590, mmal:CKJ54_08345, mmal:CKJ54_17370, mmas:MYMAC_006077, mmal:CKJ54_10005, kci:CKCE_0405, mmal:CKJ54_01670, mamo:A6B35_32655, ppru:FDP22_19585, malg:MALG_03308, azc:AZC_1184, hdi:HDIA_4710, star:G3545_24405, aua:M673_09335, mmal:CKJ54_17505, srj:SRO_0437, mmal:CKJ54_13805, mmal:CKJ54_13810, hco:LOKO_00473, bly:A2T55_10320, mjr:EB229_24905, msm:MSMEG_2494, mmal:CKJ54_04380, mmal:CKJ54_00675, mmal:CKJ54_12315, mmal:CKJ54_05385, mmal:CKJ54_17730, mmal:CKJ54_05450, mmal:CKJ54_14025, mmal:CKJ54_06610, mmal:CKJ54_21935, mmal:CKJ54_06605